A KEGG organism pathway
Organism: Streptomyces qinzhouensis (Prokaryotes > Bacteria > Actinomycetota > Streptomyces)
Derived from the reference map by orthology, which does not show that the pathway is active here.

Reactions:
- Anthranilate => Anthraniloyl-CoA. ATP + Anthranilate + CoA <=> AMP + Diphosphate + Anthraniloyl-CoA (R00982, EC 6.2.1.32). Catalysed by 2-aminobenzoate-CoA ligase: FQU76_26770.
- Benzoyl phosphate => Benzoate. Benzoyl phosphate + H2O <=> Benzoate + Orthophosphate (R01421, EC 3.6.1.7). Catalysed by acylphosphatase: FQU76_24950.
- Phenol => 4-Hydroxybenzoate. 4-Hydroxybenzoate <=> Phenol + CO2 (R01238, EC 4.1.1.61). Catalysed by flavin prenyltransferase: FQU76_11595, FQU76_20060.
- Crotonoyl-CoA => (S)-3-Hydroxybutanoyl-CoA. (S)-3-Hydroxybutanoyl-CoA <=> Crotonoyl-CoA + H2O (R03026, EC 4.2.1.17). Catalysed by enoyl-CoA hydratase: FQU76_24270.

Name of this pathway: Aminobenzoate degradation - Streptomyces qinzhouensis
KEGG pathway sqz00627
Class: Metabolism > Xenobiotics biodegradation and metabolism
